phaeogem Chordaria linearis: indole-3-acetate biosynthesis II
Organism: Chordaria linearis
5 reactions and 11 genes.

1. L-Tryptophan decarboxy-lyase (AROMATIC-L-AMINO-ACID-DECARBOXYLASE-RXN)
   L-tryptophan + H+ -> tryptamine + CO2  (cytosol)
   Genes: (C_linearis_contig43_10723_1) or (C_linearis_contig13_2225_1) or (C_linearis_contig53_12326_1) or (C_linearis_contig5_11703_1)

2. nitrilase (RXN-1404)
   (indol-3-yl)acetonitrile + 2 H2O -> (indol-3-yl)acetate + ammonium  (cytosol)
   Genes: (C_linearis_contig59_12916_1) or (C_linearis_contig76_15179_1)

3. Indole-3-acetamide amidohydrolase (RXNN-404)
   (indol-3-yl)acetamide + H2O -> (indol-3-yl)acetate + ammonium  (cytosol)
   Genes: C_linearis_contig61_13375_1

4. L-Tryptophan:2-oxoglutarate aminotransferase (TRYPTOPHAN-AMINOTRANSFERASE-RXN)
   L-tryptophan + 2-oxoglutarate <-> (indol-3-yl)pyruvate + L-glutamate  (cytosol)
   Genes: (C_linearis_contig60_13254_1) or (C_linearis_contig64_13732_1) or (C_linearis_contig9_16485_1)

5. indole-3-pyruvate monooxygenase (RXNDQC-2)
   dioxygen + H+ + (indol-3-yl)pyruvate + NADPH -> (indol-3-yl)acetate + CO2 + NADP+ + H2O  (cytosol)
   Genes: C_linearis_contig3_7855_1